EMBL GEMs Stenotrophomonas pictorum JCM 9942: Pentose phosphate pathway
Organism: Stenotrophomonas pictorum JCM 9942
9 reactions and 7 genes.
The model file names no subsystems; reactions are grouped by the subsystem or pathway that their identifiers have in BiGG, VMH, KEGG or MetaCyc, so a group may be only a fragment of its pathway.

1. 2-dehydro-3-deoxy-phosphogluconate aldolase, EC 4.1.2.55
   2-Dehydro-3-deoxy-D-gluconate 6-phosphate → Glyceraldehyde 3-phosphate + Pyruvate  (cytosol)
   Genes: WP_054660910.1

2. Transketolase, EC 2.2.1.1
   D-Erythrose 4-phosphate + D-Xylulose 5-phosphate ⇌ D-Fructose 6-phosphate + Glyceraldehyde 3-phosphate  (cytosol)

3. Glucose 6-phosphate dehydrogenase, EC 1.1.1.49
   D-Glucose 6-phosphate + NADP+ ⇌ 6-phospho-D-glucono-1,5-lactone + H+ + NADPH  (cytosol)
   Genes: WP_054660147.1

4. 6-phosphogluconolactonase, EC 3.1.1.31
   6-phospho-D-glucono-1,5-lactone + H2O → 6-Phospho-D-gluconate + H+  (cytosol)
   Genes: WP_054660251.1

5. Phosphogluconate dehydrogenase, EC 1.1.1.44
   6-Phospho-D-gluconate + NADP+ → CO2 + NADPH + D-Ribulose 5-phosphate  (cytosol)
   Genes: WP_054657870.1

6. Ribulose 5-phosphate 3-epimerase, EC 5.1.3.1
   D-Ribulose 5-phosphate ⇌ D-Xylulose 5-phosphate  (cytosol)
   Genes: WP_054658252.1

7. Ribose-5-phosphate isomerase, EC 5.3.1.6
   Alpha-D-Ribose 5-phosphate ⇌ D-Ribulose 5-phosphate  (cytosol)
   Genes: WP_054658230.1

8. Glucose 6 phosphate isomerase, EC 5.3.1.9
   D-Glucose 6-phosphate ⇌ Beta D glucose 6 phosphate  (cytosol)
   Genes: WP_054659273.1

9. Beta-D-Glucose-6-phosphate NADP+ 1-oxoreductase, EC 1.1.1.49
   NADP+ + Beta D glucose 6 phosphate → 6-phospho-D-glucono-1,5-lactone + H+ + NADPH  (cytosol)
   Genes: WP_054660147.1